Pathway: Naphthalene degradation - Acinetobacter venetianus
KEGG pathway avz00626
Organism: Acinetobacter venetianus (Prokaryotes > Bacteria > other Gammaproteobacteria > Acinetobacter)
Projected from a reference pathway through KEGG orthologs, so not all of it need apply to this organism.
Only part of this genome's gene assignments is listed here.
Class: Metabolism > Xenobiotics biodegradation and metabolism

[Reactions]
* 1-Hydroxymethylnaphthalene => 1-Naphthaldehyde. 1-Hydroxymethylnaphthalene + NAD+ <=> 1-Naphthaldehyde + NADH + H+ (R06917, EC 1.1.1.1). Catalysed by S-(hydroxymethyl)glutathione dehydrogenase / alcohol dehydrogenase: HWI77_08405; alcohol dehydrogenase: HWI77_08335.
* (2-Naphthyl)methanol => 2-Naphthaldehyde. (2-Naphthyl)methanol + NAD+ <=> 2-Naphthaldehyde + NADH + H+ (R06927, EC 1.1.1.1). Catalysed by S-(hydroxymethyl)glutathione dehydrogenase / alcohol dehydrogenase: HWI77_08405; alcohol dehydrogenase: HWI77_08335.
